Organism: Aspergillus alliaceus. Proteins placed by automatic annotation (unreviewed entries).

Other members. Genes: AIM22 (ETB97_003013, A0A8H6AEI7)

Pathway: protein lipoylation via exogenous pathway (protein modification) in Aspergillus alliaceus.
